A KEGG organism pathway
Organism: Flagellimonas lutaonensis (Prokaryotes > Bacteria > Bacteroidota > Flagellimonas)
The steps and any description are KEGG's general ones. This genome's genes are matched to them by orthology.

[Reaction sequence 1]
Step 1: alpha-D-Glucose => alpha-D-Glucose 6-phosphate. ATP + alpha-D-Glucose <=> ADP + alpha-D-Glucose 6-phosphate (R01786, EC 2.7.1.2). Catalysed by glucokinase: VC82_1983, VC82_1732. Alternatively: Polyphosphate + alpha-D-Glucose <=> Polyphosphate + alpha-D-Glucose 6-phosphate (R02189, EC 2.7.1.63). Catalysed by polyphosphate glucokinase: VC82_685.
Step 2: alpha-D-Glucose 6-phosphate <=> D-Fructose 6-phosphate (R13199, EC 5.3.1.9). Catalysed by glucose-6-phosphate isomerase: VC82_1178.
Step 3: D-Fructose 6-phosphate => D-Fructose 1,6-bisphosphate. ATP + D-Fructose 6-phosphate <=> ADP + D-Fructose 1,6-bisphosphate (R00756, EC 2.7.1.11). Catalysed by 6-phosphofructokinase 1: VC82_1858, VC82_2471; 6-phosphofructokinase 2: VC82_584.
Step 4: D-Fructose 1,6-bisphosphate <=> Glycerone phosphate + D-Glyceraldehyde 3-phosphate (R01068, EC 4.1.2.13). Catalysed by fructose-bisphosphate aldolase, class II: VC82_2123.
Step 5: Glycerone phosphate <=> D-Glyceraldehyde 3-phosphate. D-Glyceraldehyde 3-phosphate <=> Glycerone phosphate (R01015, EC 5.3.1.1). Catalysed by triosephosphate isomerase (TIM): VC82_640.
Step 6: D-Glyceraldehyde 3-phosphate <=> 3-Phospho-D-glyceroyl phosphate. D-Glyceraldehyde 3-phosphate + Orthophosphate + NAD+ <=> 3-Phospho-D-glyceroyl phosphate + NADH + H+ (R01061, EC 1.2.1.12). Catalysed by glyceraldehyde 3-phosphate dehydrogenase (phosphorylating): VC82_2179, VC82_10.
Step 7: 3-Phospho-D-glyceroyl phosphate <=> 3-Phospho-D-glycerate. ATP + 3-Phospho-D-glycerate <=> ADP + 3-Phospho-D-glyceroyl phosphate (R01512, EC 2.7.2.3). Catalysed by phosphoglycerate kinase: VC82_1345.
Step 8: 3-Phospho-D-glycerate <=> 2-Phospho-D-glycerate. 2-Phospho-D-glycerate <=> 3-Phospho-D-glycerate (R01518, EC 5.4.2.12). Catalysed by 2,3-bisphosphoglycerate-independent phosphoglycerate mutase: VC82_2150.
Step 9: 2-Phospho-D-glycerate <=> Phosphoenolpyruvate. 2-Phospho-D-glycerate <=> Phosphoenolpyruvate + H2O (R00658, EC 4.2.1.11). Catalysed by enolase 1/2/3: VC82_739.
Step 10: Phosphoenolpyruvate => Pyruvate. ATP + Pyruvate <=> ADP + Phosphoenolpyruvate (R00200, EC 2.7.1.40). Catalysed by pyruvate kinase: VC82_1248.

[Reaction sequence 2]
Step 1: Oxaloacetate => Phosphoenolpyruvate. GTP + Oxaloacetate <=> GDP + Phosphoenolpyruvate + CO2 (R00431, EC 4.1.1.32). Catalysed by phosphoenolpyruvate carboxykinase (GTP): VC82_1857. Alternatively: ITP + Oxaloacetate <=> IDP + Phosphoenolpyruvate + CO2 (R00726, EC 4.1.1.32). Catalysed by phosphoenolpyruvate carboxykinase (GTP): VC82_1857. Alternatively: ATP + Oxaloacetate <=> ADP + Phosphoenolpyruvate + CO2 (R00341, EC 4.1.1.49). Catalysed by phosphoenolpyruvate carboxykinase (ATP): VC82_1080.
Step 2: Phosphoenolpyruvate <=> 2-Phospho-D-glycerate. Reaction R00658 (VC82_739), as in step 9 of reaction sequence 1.
Step 3: 2-Phospho-D-glycerate <=> 3-Phospho-D-glycerate. Reaction R01518 (VC82_2150), as in step 8 of reaction sequence 1.
Step 4: 3-Phospho-D-glycerate <=> 3-Phospho-D-glyceroyl phosphate. Reaction R01512 (VC82_1345), as in step 7 of reaction sequence 1.
Step 5: 3-Phospho-D-glyceroyl phosphate <=> D-Glyceraldehyde 3-phosphate. Reaction R01061 (VC82_2179, VC82_10), as in step 6 of reaction sequence 1.
Step 6: D-Glyceraldehyde 3-phosphate <=> Glycerone phosphate. Reaction R01015 (VC82_640), as in step 5 of reaction sequence 1.
Step 7: Glycerone phosphate + D-Glyceraldehyde 3-phosphate <=> D-Fructose 1,6-bisphosphate. Reaction R01068 (VC82_2123), as in step 4 of reaction sequence 1.
Step 8: D-Fructose 1,6-bisphosphate => D-Fructose 6-phosphate. D-Fructose 1,6-bisphosphate + H2O <=> D-Fructose 6-phosphate + Orthophosphate (R00762, EC 3.1.3.11). Catalysed by fructose-1,6-bisphosphatase I: VC82_1670.

[Further reactions]
- Pyruvate + Thiamin diphosphate => 2-(alpha-Hydroxyethyl)thiamine diphosphate. Pyruvate + Thiamin diphosphate <=> 2-(alpha-Hydroxyethyl)thiamine diphosphate + CO2 (R00014, EC 1.2.4.1). Catalysed by pyruvate dehydrogenase E1 component subunit beta: VC82_2029.
- 2-(alpha-Hydroxyethyl)thiamine diphosphate + Enzyme N6-(lipoyl)lysine <=> [Dihydrolipoyllysine-residue acetyltransferase] S-acetyldihydrolipoyllysine + Thiamin diphosphate (R03270, EC 1.2.4.1). Catalysed by pyruvate dehydrogenase E1 component subunit beta: VC82_2029.
- [Dihydrolipoyllysine-residue acetyltransferase] S-acetyldihydrolipoyllysine <=> Acetyl-CoA + Enzyme N6-(dihydrolipoyl)lysine. Acetyl-CoA + Enzyme N6-(dihydrolipoyl)lysine <=> CoA + [Dihydrolipoyllysine-residue acetyltransferase] S-acetyldihydrolipoyllysine (R02569, EC 2.3.1.12). Catalysed by pyruvate dehydrogenase E2 component (dihydrolipoyllysine-residue acetyltransferase): VC82_824.
- Enzyme N6-(dihydrolipoyl)lysine <=> Enzyme N6-(lipoyl)lysine. Enzyme N6-(dihydrolipoyl)lysine + NAD+ <=> Enzyme N6-(lipoyl)lysine + NADH + H+ (R07618, EC 1.8.1.4). Catalysed by dihydrolipoyl dehydrogenase: VC82_2942, VC82_339.
- alpha-D-Glucose <=> beta-D-Glucose (R01602, EC 5.1.3.3). Catalysed by aldose 1-epimerase: VC82_404.
- beta-D-Glucose => beta-D-Glucose 6-phosphate. ATP + beta-D-Glucose <=> ADP + beta-D-Glucose 6-phosphate (R01600, EC 2.7.1.2). Catalysed by glucokinase: VC82_1983, VC82_1732.
- beta-D-Glucose => beta-D-Glucose 6-phosphate. Polyphosphate + beta-D-Glucose <=> Polyphosphate + beta-D-Glucose 6-phosphate (R02187, EC 2.7.1.63). Catalysed by polyphosphate glucokinase: VC82_685.
- alpha-D-Glucose 6-phosphate <=> beta-D-Glucose 6-phosphate (R02739, EC 5.3.1.9). Catalysed by glucose-6-phosphate isomerase: VC82_1178.
- alpha-D-Glucose 6-phosphate <=> beta-D-Fructose 6-phosphate (R02740, EC 5.3.1.9). Catalysed by glucose-6-phosphate isomerase: VC82_1178.
- D-Glyceraldehyde 3-phosphate => 3-Phospho-D-glycerate. D-Glyceraldehyde 3-phosphate + NADP+ + H2O <=> 3-Phospho-D-glycerate + NADPH + H+ (R01058, EC 1.2.1.9). Catalysed by glyceraldehyde-3-phosphate dehydrogenase (NADP+): VC82_2920.
- Pyruvate <=> Phosphoenolpyruvate. ATP + Pyruvate + H2O <=> AMP + Phosphoenolpyruvate + Orthophosphate (R00199, EC 2.7.9.2). Catalysed by pyruvate, water dikinase: VC82_591.
- Acetate => Acetyl-CoA. ATP + Acetate + CoA <=> AMP + Diphosphate + Acetyl-CoA (R00235, EC 6.2.1.1). Catalysed by acetyl-CoA synthetase: VC82_2557.
- Acetaldehyde <=> Acetate. Acetaldehyde + NAD+ + H2O <=> Acetate + NADH + H+ (R00710, EC 1.2.1.3). Catalysed by aldehyde dehydrogenase (NAD+): VC82_1605.
- Ethanol <=> Acetaldehyde. Ethanol + NADP+ <=> Acetaldehyde + NADPH + H+ (R00746, EC 1.1.1.2). Catalysed by alcohol/geraniol dehydrogenase (NADP+): VC82_719.
- D-Glucose 1-phosphate => alpha-D-Glucose. D-Glucose 1-phosphate + H2O <=> alpha-D-Glucose + Orthophosphate (R00947, EC 3.1.3.10). Catalysed by glucose-1-phosphatase: VC82_3055.
- D-Glucose 1-phosphate <=> alpha-D-Glucose 6-phosphate (R00959, EC 5.4.2.2). Catalysed by phosphoglucomutase: VC82_80.

This pathway is Glycolysis / Gluconeogenesis - Flagellimonas lutaonensis.
KEGG pathway mlt00010
Class: Metabolism > Carbohydrate metabolism

[Modules complete in this genome]
- Glycolysis, core module involving three-carbon compounds (M00002)
- Gluconeogenesis, oxaloacetate => fructose-6P (M00003)
- Glycolysis (Embden-Meyerhof pathway), glucose => pyruvate (M00001)
